MapMan bin: Cellular respiration > oxidative phosphorylation > NADH dehydrogenase complex > non-core modules > alpha subcomplex > component NDUFA12
Species: Citrus clementina
Database: MapMan bin assignment (PLAZA 5.0)
Identifier: 2.4.1.4.1.9
Parent bin: Cellular respiration > oxidative phosphorylation > NADH dehydrogenase complex > non-core modules > alpha subcomplex

Genes assigned to this bin (1):
- LOC18049749 (probable NADH dehydrogenase [ubiquinone] 1 alpha subcomplex subunit 12)
